Nitrogen metabolism - Shewanella halifaxensis
KEGG pathway shl00910
Organism: Shewanella halifaxensis (Prokaryotes > Bacteria > other Gammaproteobacteria > Shewanella)
Projected from a reference pathway through KEGG orthologs, so not all of it need apply to this organism.
Class: Metabolism > Energy metabolism

[Dissimilatory nitrate reduction, nitrate => ammonia (module M00530, partly present)]
Step 1: Nitrate => Nitrite. Nitrite + Acceptor + H2O <=> Nitrate + Reduced acceptor (R00798, EC 1.7.99.-). Catalysed by nitrate reductase / nitrite oxidoreductase, alpha subunit: Shal_0177, Shal_3440; nitrate reductase / nitrite oxidoreductase, beta subunit: Shal_0178, Shal_3441; nitrate reductase gamma subunit: Shal_0180, Shal_3443; nitrate reductase (cytochrome): Shal_0715; nitrate reductase (cytochrome), electron transfer subunit: Shal_0712. Alternatively: Nitrate + Hydroquinone <=> Nitrite + Quinone + H2O (R09497, EC 1.7.5.1). Catalysed by nitrate reductase / nitrite oxidoreductase, alpha subunit: Shal_0177, Shal_3440; nitrate reductase / nitrite oxidoreductase, beta subunit: Shal_0178, Shal_3441; nitrate reductase gamma subunit: Shal_0180, Shal_3443. Alternatively: 2 Ferrocytochrome + Nitrate <=> 2 Ferricytochrome + Nitrite + H2O (R03071, EC 1.9.6.1). Catalysed by nitrate reductase (cytochrome): Shal_0715.
Step 2: Nitrite => Ammonia. Ammonia + 2 H2O + 6 Ferricytochrome c <=> Nitrite + 6 Ferrocytochrome c + 6 H+ (R05712, EC 1.7.2.2). Catalysed by nitrite reductase (cytochrome c-552): Shal_0886, Nitrite reductase (cytochrome (Shal_2918), Nitrite reductase (cytochrome (Shal_2920), Nitrite reductase (cytochrome (Shal_1262).

[Further reactions]
Hydroxylamine => Nitrite. Hydroxylamine + H2O + 4 Ferricytochrome c <=> Nitrite + 4 Ferrocytochrome c + 5 H+ (R10164, EC 1.7.2.6). Catalysed by hydroxylamine dehydrogenase: Shal_1091.
Nitric oxide => Nitrous oxide. 2 Nitric oxide + 2 Ferrocytochrome c + 2 H+ <=> Nitrous oxide + 2 Ferricytochrome c + H2O (R00294, EC 1.7.2.5). Catalysed by nitric oxide reductase subunit B: Shal_3554.
Carbamoyl phosphate => Carbamate. ATP + Carbamate <=> ADP + Carbamoyl phosphate (R01395, EC 2.7.2.2). Catalysed by carbamate kinase: Shal_0688, Shal_0639.
Ammonia => L-Glutamine. ATP + L-Glutamate + Ammonia <=> ADP + Orthophosphate + L-Glutamine (R00253, EC 6.3.1.2). Catalysed by glutamine synthetase: Shal_0353, Shal_0995, Shal_3875.
L-Glutamate <=> Ammonia. L-Glutamate + NAD+ + H2O <=> 2-Oxoglutarate + Ammonia + NADH + H+ (R00243, EC 1.4.1.2). Catalysed by glutamate dehydrogenase: Shal_2357.
L-Glutamate <=> Ammonia. L-Glutamate + NADP+ + H2O <=> 2-Oxoglutarate + Ammonia + NADPH + H+ (R00248, EC 1.4.1.13, 1.4.1.4). Catalysed by glutamate dehydrogenase (NADP+): Shal_0590; glutamate synthase (NADPH) large chain: Shal_1061; glutamate synthase (NADPH) small chain: Shal_1060, Shal_0640.
L-Glutamine => L-Glutamate. 2 L-Glutamate + NADP+ <=> L-Glutamine + 2-Oxoglutarate + NADPH + H+ (R00114, EC 1.4.1.13). Catalysed by glutamate synthase (NADPH) large chain: Shal_1061; glutamate synthase (NADPH) small chain: Shal_1060, Shal_0640.
CO2 => HCO3-. HCO3- + H+ <=> CO2 + H2O (R10092, EC 4.2.1.1). Catalysed by carbonic anhydrase: Shal_2313.
Hydroxylamine => Ammonia. Ammonia + NAD+ + H2O <=> Hydroxylamine + NADH + H+ (R00143, EC 1.7.99.1). Catalysed by hydroxylamine reductase: Shal_1103.
Nitrile => Ammonia. Nitrile + 2 H2O <=> Carboxylate + Ammonia (R00540, EC 3.5.5.1). Catalysed by nitrilase: Shal_2959.

[Other genes on the map]
Shal_3439: nitrite transporter [K02575]
Shal_0173: major facilitator superfamily MFS_1 [K02575]
Shal_0176: major facilitator superfamily MFS_1 [K02575]
Shal_0185: major facilitator superfamily MFS_1 [K02575]
